Purine nucleoside salvage in Dothistroma septosporum NZE10

Class: Purine metabolism. Proteins placed by automatic annotation (unreviewed entries).

Member: purine-nucleoside phosphorylase (EC 2.4.2.1). Genes: DOTSEDRAFT_153189 (M2WLQ4)
  a purine D-ribonucleoside + phosphate = a purine nucleobase + alpha-D-ribose 1-phosphate [RHEA:19805]
